AGORA2 Bifidobacterium adolescentis ERR2230077: Tryptophan metabolism
Organism: Bifidobacterium adolescentis ERR2230077
6 reactions and 5 genes.

reaction | equation | compartment | EC | gene rule | PMID
anthranilate synthase | chorismate + L-glutamine → anthranilate + L-glutamate + H+ + Pyruvate | cytosol | 4.1.3.27 | ERR2230077.contigs.RAST.CDS.1603 and ERR2230077.contigs.RAST.CDS.747 | -
anthranilate phosphoribosyltransferase | anthranilate + 5-Phospho-alpha-D-ribose 1-diphosphate → Diphosphate + N-(5-Phospho-D-ribosyl)anthranilate | cytosol | 2.4.2.18 | ERR2230077.contigs.RAST.CDS.630 | -
anthranilate synthase 2 | chorismate + Ammonium → anthranilate + H2O + H+ + Pyruvate | cytosol | 4.1.3.27 | ERR2230077.contigs.RAST.CDS.1603 and ERR2230077.contigs.RAST.CDS.747 | -
tryptophan synthase (indoleglycerol phosphate) | C-(3-Indolyl)-glycerol 3-phosphate + L-serine → Glyceraldehyde 3-phosphate + H2O + L-tryptophan | cytosol | 4.2.1.20 | ERR2230077.contigs.RAST.CDS.1605 and ERR2230077.contigs.RAST.CDS.1604 | -
(1S,2R)-1-C-(indol-3-yl)glycerol 3-phosphate | C-(3-Indolyl)-glycerol 3-phosphate ⇌ Glyceraldehyde 3-phosphate + Indole | cytosol | 4.2.1.20 | ERR2230077.contigs.RAST.CDS.1604 and ERR2230077.contigs.RAST.CDS.1605 | -
tryptophan synthase (indole) | Indole + L-serine → H2O + L-tryptophan | cytosol | 4.2.1.122, 4.2.1.20 | ERR2230077.contigs.RAST.CDS.1605 and ERR2230077.contigs.RAST.CDS.1604 | -